Organism: Christiangramia aestuarii. Proteins placed by automatic annotation (unreviewed entries).

Sub-pathway: glutathione from L-cysteine and L-glutamate
Step 2 of 2: glutathione synthase (EC 6.3.2.3). Genes: gshB (FLP08_09890, A0A7K1LQ03)
  gamma-L-glutamyl-L-cysteine + glycine + ATP = glutathione + ADP + phosphate + H(+) [RHEA:13557]

Pathway: glutathione biosynthesis (sulfur metabolism) in Christiangramia aestuarii.
